Organism: Acer truncatum
Source: MapMan bin assignment (PLAZA 5.0)

CERK1-LYK5 chitin receptor complex (3):
Atru.chr10.2272, Atru.chr6.2533, Atru.chr6.3233

Chitin receptor protein kinase (3):
Atru.chr5.3496, Atru.chr5.3498, Atru.chr5.3494

Protein kinase (3):
Atru.chr11.2388_Atru.chr11.2389, Atru.chr4.2779, Atru.chr8.2524_Atru.chr8.2525

MapMan bin: External stimuli response > pathogen > pattern-triggered immunity (PTI) network > fungal elicitor response
Identifier: 26.9.1.2
Parent bin: External stimuli response > pathogen > pattern-triggered immunity (PTI) network
Child terms with annotated genes: External stimuli response > pathogen > pattern-triggered immunity (PTI) network > fungal elicitor response > CERK1-LYK5 chitin receptor complex (3); External stimuli response > pathogen > pattern-triggered immunity (PTI) network > fungal elicitor response > chitin receptor protein kinase (CEBiP) (3); External stimuli response > pathogen > pattern-triggered immunity (PTI) network > fungal elicitor response > protein kinase (PBL27/RLCK185) (3)
